Purine nucleoside salvage in Yoonia ponticola

Class: Purine metabolism. Proteins placed by automatic annotation (unreviewed entries).

Other members. Genes: FHS72_002048 (A0A7W9EY61)
